Oxidoreductases: oxidizing metal ions (EC 1.16) in the metabolic network seed_Seed171101_1 of Streptococcus pneumoniae (strain ATCC BAA-255 / R6)

- Fe(II):oxygen oxidoreductase (rxn00056): 4 Fe(2+) + 4 H(+) + O2 <=> 4 Fe(3+) + 2 H2O [cytoplasm]. Genes: peg.1429. EC 1.16.3.1
